Tp57577_TGAC_v2_gene3581 targets
Trifolium pratense, PlantRegMap

Method: promoter motif matches that lie in conserved elements or pass the FunTFBS conservation filter

Targets with a functional binding site (FunTFBS) (32):
Tp57577_TGAC_v2_gene10287, Tp57577_TGAC_v2_gene12700, Tp57577_TGAC_v2_gene1856, Tp57577_TGAC_v2_gene11892, Tp57577_TGAC_v2_gene27818, Tp57577_TGAC_v2_gene16077, Tp57577_TGAC_v2_gene4555, Tp57577_TGAC_v2_gene10417, Tp57577_TGAC_v2_gene26500, Tp57577_TGAC_v2_gene26449, Tp57577_TGAC_v2_gene10762, Tp57577_TGAC_v2_gene6176, Tp57577_TGAC_v2_gene20492, Tp57577_TGAC_v2_gene19646, Tp57577_TGAC_v2_gene6213, Tp57577_TGAC_v2_gene14837, Tp57577_TGAC_v2_gene24715, Tp57577_TGAC_v2_gene8272, Tp57577_TGAC_v2_gene21747, Tp57577_TGAC_v2_gene34367, Tp57577_TGAC_v2_gene19537, Tp57577_TGAC_v2_gene12758, Tp57577_TGAC_v2_gene30873, Tp57577_TGAC_v2_gene9927, Tp57577_TGAC_v2_gene12791,
Tp57577_TGAC_v2_gene36724, Tp57577_TGAC_v2_gene13974, Tp57577_TGAC_v2_gene18084, Tp57577_TGAC_v2_gene13441, Tp57577_TGAC_v2_gene8196, Tp57577_TGAC_v2_gene11153, Tp57577_TGAC_v2_gene26320

Targets with a motif in a conserved element (53):
Tp57577_TGAC_v2_gene11573, Tp57577_TGAC_v2_gene13448, Tp57577_TGAC_v2_gene13634, Tp57577_TGAC_v2_gene14065, Tp57577_TGAC_v2_gene1492, Tp57577_TGAC_v2_gene1503, Tp57577_TGAC_v2_gene15159, Tp57577_TGAC_v2_gene15619, Tp57577_TGAC_v2_gene15780, Tp57577_TGAC_v2_gene16083, Tp57577_TGAC_v2_gene17690, Tp57577_TGAC_v2_gene20215, Tp57577_TGAC_v2_gene21325, Tp57577_TGAC_v2_gene24286, Tp57577_TGAC_v2_gene24779, Tp57577_TGAC_v2_gene25025, Tp57577_TGAC_v2_gene25228, Tp57577_TGAC_v2_gene26105, Tp57577_TGAC_v2_gene27135, Tp57577_TGAC_v2_gene27747, Tp57577_TGAC_v2_gene27912, Tp57577_TGAC_v2_gene29108, Tp57577_TGAC_v2_gene30443, Tp57577_TGAC_v2_gene30762, Tp57577_TGAC_v2_gene3123,
Tp57577_TGAC_v2_gene31360, Tp57577_TGAC_v2_gene31642, Tp57577_TGAC_v2_gene32215, Tp57577_TGAC_v2_gene32707, Tp57577_TGAC_v2_gene33527, Tp57577_TGAC_v2_gene3399, Tp57577_TGAC_v2_gene34188, Tp57577_TGAC_v2_gene34241, Tp57577_TGAC_v2_gene34787, Tp57577_TGAC_v2_gene35009, Tp57577_TGAC_v2_gene35420, Tp57577_TGAC_v2_gene36677, Tp57577_TGAC_v2_gene37143, Tp57577_TGAC_v2_gene37858, Tp57577_TGAC_v2_gene38273, Tp57577_TGAC_v2_gene38408, Tp57577_TGAC_v2_gene38680, Tp57577_TGAC_v2_gene38902, Tp57577_TGAC_v2_gene39076, Tp57577_TGAC_v2_gene5914, Tp57577_TGAC_v2_gene6407, Tp57577_TGAC_v2_gene679, Tp57577_TGAC_v2_gene6993, Tp57577_TGAC_v2_gene8227, Tp57577_TGAC_v2_gene9736,
Tp57577_TGAC_v2_gene9754, Tp57577_TGAC_v2_gene9760, Tp57577_TGAC_v2_gene9935
